Organism: Blastococcus saxobsidens DD2, genome GCF_000284015.1 (Actinomycetota); 5 of 7 orthologous groups of one pathway present.

- Dcd, dCTP deaminase (COG0717; EC 3.5.4.13): BLASA_RS21390 (WP_014378350.1, 199 aa)
  dCTP + H2O + H(+) = dUTP + NH4(+)
- Dut, dUTP pyrophosphatase (dUTPase) (COG0756; EC 3.6.1.23): BLASA_RS15015 (WP_014377041.1, 168 aa)
  dUTP + H2O = dUMP + diphosphate + H(+)
- ThyA, Thymidylate synthase (COG0207; EC 2.1.1.45): BLASA_RS16925 (WP_231839654.1, 264 aa)
  dUMP + (6R)-5,10-methylene-5,6,7,8-tetrahydrofolate = 7,8-dihydrofolate + dTMP
- ThyX, Thymidylate synthase, FAD-dependent (COG1351; EC 2.1.1.148): BLASA_RS16930 (WP_014377436.1, 250 aa)
  dUMP + (6R)-5,10-methylene-5,6,7,8-tetrahydrofolate + NADPH + H(+) = dTMP + (6S)-5,6,7,8-tetrahydrofolate + NADP(+)
- Tmk, Thymidylate kinase (COG0125; EC 2.7.4.9): BLASA_RS02550 (WP_014374440.1, 749 aa)
  dTMP + ATP = dTDP + ADP
Not found in this genome: NrdD (COG1328), Dut2 (COG4508)

Pathway or system: Thymidylate biosynthesis.
